MapMan bin: Vesicle trafficking > post-Golgi trafficking > vesicle tethering > RAB-GTPase activities > E-class RAB GTPase
Species: Calamus simplicifolius
Database: MapMan bin assignment (PLAZA 5.0)
Identifier: 22.3.4.1.5
Parent bin: Vesicle trafficking > post-Golgi trafficking > vesicle tethering > RAB-GTPase activities

Genes assigned to this bin (3):
- CALSI_Maker00032730
- CALSI_Maker00033577
- CALSI_Maker00040343
